Resveratrol biosynthesis

Organism: Aegilops umbellulata
Source: Plant Reactome R-AUM-1119630; GO: stilbene biosynthetic process (GO:0009811)

Inferred computationally, by protein orthology, from the curated rice pathway; names of forms and residue numbers follow that pathway's proteins.

Part of: Secondary metabolism

Steps:

1. 4-coumaroyl-CoA+coumaroyl-CoA+malonyl-CoA->bis-noryangonin+coenzyme A+CO2
Reaction: 4-coumaroyl-CoA + coumaroyl-CoA + Mal-CoA => bis-noryangonin + CO2 + CoA-SH
Location: cytosol
Catalysed by: Homologues of chalcone synthase (LOC_OS07G11440.1), acyltransferase activity, transferring groups other than amino-acyl groups (EC 2.3.1)
Where:
  Mal-CoA = malonyl-CoA(5-)
  CoA-SH = coenzyme A(4-)
  Homologues of chalcone synthase (LOC_OS07G11440.1) = any of AeUmb.TA1851.r1.1UG0002890, AeUmb.TA1851.r1.1UG0002930

Members (2): AeUmb.TA1851.r1.1UG0002890, AeUmb.TA1851.r1.1UG0002930